Organism: Helicobacter muridarum. Proteins placed by automatic annotation (unreviewed entries).

Sub-pathway: 3-deoxy-D-manno-octulosonate from D-ribulose 5-phosphate
Step 2 of 3: 3-deoxy-8-phosphooctulonate synthase (EC 2.5.1.55). Genes: kdsA (NCTC12714_00660, A0A377PTY6)
  D-arabinose 5-phosphate + phosphoenolpyruvate + H2O = 3-deoxy-alpha-D-manno-2-octulosonate-8-phosphate + phosphate [RHEA:14053]

Pathway: 3-deoxy-D-manno-octulosonate biosynthesis (carbohydrate biosynthesis) in Helicobacter muridarum.
